Chorismate biosynthesis in Niveispirillum lacus

Class: Metabolic intermediate biosynthesis. Proteins placed by automatic annotation (unreviewed entries).

Sub-pathway: chorismate from D-erythrose 4-phosphate and phosphoenolpyruvate
Step 2 of 7: 3-dehydroquinate synthase (EC 4.2.3.4). Genes: aroB (CHU95_05945, A0A255Z3I9)
  7-phospho-2-dehydro-3-deoxy-D-arabino-heptonate = 3-dehydroquinate + phosphate [RHEA:21968]
Step 3 of 7: 3-dehydroquinate dehydratase (EC 4.2.1.10). Genes: aroQ (CHU95_00550, A0A255Z8B4)
  3-dehydroquinate = 3-dehydroshikimate + H2O [RHEA:21096]
Step 4 of 7: shikimate dehydrogenase (NADP(+)) (EC 1.1.1.25). Genes: aroE (CHU95_08145, A0A255Z2S6)
  shikimate + NADP(+) = 3-dehydroshikimate + NADPH + H(+) [RHEA:17737]
Step 5 of 7: shikimate kinase (EC 2.7.1.71). Genes: aroK (CHU95_05940, A0A255Z2Y4)
  shikimate + ATP = 3-phosphoshikimate + ADP + H(+) [RHEA:13121]
Step 6 of 7: 3-phosphoshikimate 1-carboxyvinyltransferase (EC 2.5.1.19). Genes: aroA (CHU95_06355, A0A255Z3J9)
  3-phosphoshikimate + phosphoenolpyruvate = 5-O-(1-carboxyvinyl)-3-phosphoshikimate + phosphate [RHEA:21256]
Step 7 of 7: chorismate synthase (EC 4.2.3.5). Genes: aroC (CHU95_01710, A0A255Z740)
  5-O-(1-carboxyvinyl)-3-phosphoshikimate = chorismate + phosphate [RHEA:21020]
